Glycerol degradation via glycerol kinase pathway in Parvibaculum sedimenti

Class: Polyol metabolism. Proteins placed by automatic annotation (unreviewed entries).

Sub-pathway: sn-glycerol 3-phosphate from glycerol
Step 1 of 1: glycerol kinase (EC 2.7.1.30). Genes: glpK (F2P47_13280, A0A6N6VEQ5)
  glycerol + ATP = sn-glycerol 3-phosphate + ADP + H(+) [RHEA:21644]
